Organism: Allofrancisella frigidaquae. Proteins placed by automatic annotation (unreviewed entries).

Sub-pathway: UMP from uracil
Step 1 of 1: uracil phosphoribosyltransferase (EC 2.4.2.9). Genes: upp (E3E15_01970, A0A6M3HSV2)
  UMP + diphosphate = 5-phospho-alpha-D-ribose 1-diphosphate + uracil [RHEA:13017]

Sub-pathway: UMP from uridine
Step 1 of 1: uridine/cytidine kinase (EC 2.7.1.48). Genes: E3E15_05070 (A0A6M3HU29)
  cytidine + ATP = CMP + ADP + H(+) [RHEA:24674]
  uridine + ATP = UMP + ADP + H(+) [RHEA:16825]

Pathway: UMP biosynthesis via salvage pathway (pyrimidine metabolism) in Allofrancisella frigidaquae.
